Pathway: Valine, leucine and isoleucine degradation - Dechloromonas aromatica
KEGG pathway dar00280
Organism: Dechloromonas aromatica (Prokaryotes > Bacteria > Betaproteobacteria > Dechloromonas)
Derived from the reference map by orthology, which does not show that the pathway is active here.
Class: Metabolism > Amino acid metabolism

[Leucine degradation, leucine => acetoacetate + acetyl-CoA (module M00036, partly present)]
(1) L-Leucine <=> 4-Methyl-2-oxopentanoate. L-Leucine + 2-Oxoglutarate <=> 4-Methyl-2-oxopentanoate + L-Glutamate (R01090, EC 2.6.1.42). Catalysed by branched-chain amino acid aminotransferase: Daro_3294, Daro_4078.
(2) 4-Methyl-2-oxopentanoate + Enzyme N6-(lipoyl)lysine => [Dihydrolipoyllysine-residue (2-methylpropanoyl)transferase] S-(3-methylbutanoyl)dihydrolipoyllysine. Reaction R07601 then R07602. No gene is listed for this step.
(3) [Dihydrolipoyllysine-residue (2-methylpropanoyl)transferase] S-(3-methylbutanoyl)dihydrolipoyllysine => 3-Methylbutanoyl-CoA + Enzyme N6-(dihydrolipoyl)lysine. Reaction R04097. No gene is listed for this step.
(4) Enzyme N6-(dihydrolipoyl)lysine => Enzyme N6-(lipoyl)lysine. Enzyme N6-(dihydrolipoyl)lysine + NAD+ <=> Enzyme N6-(lipoyl)lysine + NADH + H+ (R07618, EC 1.8.1.4). Catalysed by dihydrolipoyl dehydrogenase: Daro_0440, Daro_2857.
(5) From the product of step 3: 3-Methylbutanoyl-CoA => 3-Methylcrotonyl-CoA. 3-Methylbutanoyl-CoA + FAD <=> 3-Methylcrotonyl-CoA + FADH2 (R04095, EC 1.3.8.4, 1.3.8.7). Catalysed by acyl-CoA dehydrogenase: Daro_2353; isovaleryl-CoA dehydrogenase: Daro_0100.
(6) 3-Methylcrotonyl-CoA => 3-Methylglutaconyl-CoA. ATP + 3-Methylcrotonyl-CoA + HCO3- <=> ADP + Orthophosphate + 3-Methylglutaconyl-CoA (R04138, EC 6.4.1.4). Catalysed by 3-methylcrotonyl-CoA carboxylase alpha subunit: Daro_0089; 3-methylcrotonyl-CoA carboxylase beta subunit: Daro_0092.
(7) 3-Methylglutaconyl-CoA <=> (S)-3-Hydroxy-3-methylglutaryl-CoA. (S)-3-Hydroxy-3-methylglutaryl-CoA <=> 3-Methylglutaconyl-CoA + H2O (R02085, EC 4.2.1.18). Catalysed by methylglutaconyl-CoA hydratase: Daro_0090, Daro_0383.
(8) (S)-3-Hydroxy-3-methylglutaryl-CoA => Acetoacetate. (S)-3-Hydroxy-3-methylglutaryl-CoA <=> Acetyl-CoA + Acetoacetate (R01360, EC 4.1.3.4). Catalysed by hydroxymethylglutaryl-CoA lyase: Daro_0086.

[Propanoyl-CoA metabolism, propanoyl-CoA => succinyl-CoA (module M00741, partly present)]
(1) Propanoyl-CoA => (S)-Methylmalonyl-CoA. ATP + Propanoyl-CoA + HCO3- <=> ADP + Orthophosphate + (S)-Methylmalonyl-CoA (R01859, EC 6.4.1.3). Catalysed by propionyl-CoA carboxylase alpha subunit: Daro_4003; propionyl-CoA carboxylase beta subunit: Daro_4004.
(2) (S)-Methylmalonyl-CoA <=> (R)-Methylmalonyl-CoA. Reaction R02765. No gene is listed for this step.
(3) (R)-Methylmalonyl-CoA <=> Succinyl-CoA (R00833, EC 5.4.99.2). Catalysed by methylmalonyl-CoA mutase: Daro_4006.

[Further reactions]
* (S)-2-Methylbutanoyl-CoA => 2-Methylbut-2-enoyl-CoA. (S)-2-Methylbutanoyl-CoA + Acceptor <=> 2-Methylbut-2-enoyl-CoA + Reduced acceptor (R03172, EC 1.3.8.1, 1.3.8.7). Catalysed by butyryl-CoA dehydrogenase: Daro_0096; acyl-CoA dehydrogenase: Daro_2353.
* 2-Methylbut-2-enoyl-CoA => (2S,3S)-3-Hydroxy-2-methylbutanoyl-CoA. (2S,3S)-3-Hydroxy-2-methylbutanoyl-CoA <=> 2-Methylbut-2-enoyl-CoA + H2O (R04204, EC 4.2.1.17). Catalysed by enoyl-CoA hydratase: Daro_0176, Daro_0382; 3-hydroxyacyl-CoA dehydrogenase / enoyl-CoA hydratase / 3-hydroxybutyryl-CoA epimerase: Daro_1547; 3-hydroxyacyl-CoA dehydrogenase / enoyl-CoA hydratase / 3-hydroxybutyryl-CoA epimerase / enoyl-CoA isomerase: Daro_2350.
* (2S,3S)-3-Hydroxy-2-methylbutanoyl-CoA <=> 2-Methylacetoacetyl-CoA. (2S,3S)-3-Hydroxy-2-methylbutanoyl-CoA + NAD+ <=> 2-Methylacetoacetyl-CoA + NADH + H+ (R04203, EC 1.1.1.35). Catalysed by 3-hydroxyacyl-CoA dehydrogenase / enoyl-CoA hydratase / 3-hydroxybutyryl-CoA epimerase: Daro_1547; 3-hydroxyacyl-CoA dehydrogenase / enoyl-CoA hydratase / 3-hydroxybutyryl-CoA epimerase / enoyl-CoA isomerase: Daro_2350.
* 2-Methylacetoacetyl-CoA => Propanoyl-CoA + Acetyl-CoA. Propanoyl-CoA + Acetyl-CoA <=> CoA + 2-Methylacetoacetyl-CoA (R00927, EC 2.3.1.16). Catalysed by acetyl-CoA acyltransferase: Daro_1550, Daro_2352.
* Acetyl-CoA <=> Acetoacetyl-CoA. 2 Acetyl-CoA <=> CoA + Acetoacetyl-CoA (R00238, EC 2.3.1.16, 2.3.1.9). Catalysed by acetyl-CoA C-acetyltransferase: Daro_0098, Daro_1545, Daro_3022; acetyl-CoA acyltransferase: Daro_1550, Daro_2352.
* 2-Methylpropanoyl-CoA => 2-Methylprop-2-enoyl-CoA. 2-Methylpropanoyl-CoA + Acceptor <=> 2-Methylprop-2-enoyl-CoA + Reduced acceptor (R02661, EC 1.3.8.1, 1.3.8.7). Catalysed by butyryl-CoA dehydrogenase: Daro_0096; acyl-CoA dehydrogenase: Daro_2353.
* 2-Methylprop-2-enoyl-CoA => (S)-3-Hydroxyisobutyryl-CoA. 2-Methylprop-2-enoyl-CoA + H2O <=> (S)-3-Hydroxyisobutyryl-CoA (R04224, EC 4.2.1.17). Catalysed by enoyl-CoA hydratase: Daro_0176, Daro_0382; 3-hydroxyacyl-CoA dehydrogenase / enoyl-CoA hydratase / 3-hydroxybutyryl-CoA epimerase: Daro_1547; 3-hydroxyacyl-CoA dehydrogenase / enoyl-CoA hydratase / 3-hydroxybutyryl-CoA epimerase / enoyl-CoA isomerase: Daro_2350.
* 3-Methylcrotonyl-CoA <=> 3-Hydroxyisovaleryl-CoA. 3-Hydroxyisovaleryl-CoA <=> 3-Methylcrotonyl-CoA + H2O (R04137, EC 4.2.1.17). Catalysed by enoyl-CoA hydratase: Daro_0176, Daro_0382; 3-hydroxyacyl-CoA dehydrogenase / enoyl-CoA hydratase / 3-hydroxybutyryl-CoA epimerase: Daro_1547; 3-hydroxyacyl-CoA dehydrogenase / enoyl-CoA hydratase / 3-hydroxybutyryl-CoA epimerase / enoyl-CoA isomerase: Daro_2350.
* Acetoacetate <=> Acetoacetyl-CoA. Succinyl-CoA + Acetoacetate <=> Succinate + Acetoacetyl-CoA (R00410, EC 2.8.3.5). Catalysed by 3-oxoacid CoA-transferase: Daro_1021.
* Acetoacetate => Acetoacetyl-CoA. ATP + Acetoacetate + CoA <=> AMP + Diphosphate + Acetoacetyl-CoA (R01357, EC 6.2.1.16). Catalysed by acetoacetyl-CoA synthetase: Daro_0177.
* L-Valine <=> 3-Methyl-2-oxobutanoic acid. L-Valine + 2-Oxoglutarate <=> 3-Methyl-2-oxobutanoic acid + L-Glutamate (R01214, EC 2.6.1.42). Catalysed by branched-chain amino acid aminotransferase: Daro_3294, Daro_4078.
* L-Isoleucine <=> (S)-3-Methyl-2-oxopentanoic acid. L-Isoleucine + 2-Oxoglutarate <=> (S)-3-Methyl-2-oxopentanoic acid + L-Glutamate (R02199, EC 2.6.1.42). Catalysed by branched-chain amino acid aminotransferase: Daro_3294, Daro_4078.
